Chromatin organisation > nucleosome remodeling > SWR1 chromatin remodeling complex > SWR1/NuA4-complexes shared module > component YAF9
Oryza alta, MapMan bin assignment (PLAZA 5.0)

Identifier: 12.4.4.7.2
Parent bin: Chromatin organisation > nucleosome remodeling > SWR1 chromatin remodeling complex > SWR1/NuA4-complexes shared module

Genes assigned to this bin (2):
- GWHGAZTO036830
- GWHGAZTO085716
